Cellular respiration > glycolysis > cytosolic glycolysis > phosphofructokinase activities
Marchantia polymorpha, MapMan bin assignment (MapMan store resource 538)

Identifier: 2.1.1.1
Parent bin: Cellular respiration > glycolysis > cytosolic glycolysis
Child terms with annotated genes: Cellular respiration > glycolysis > cytosolic glycolysis > phosphofructokinase activities > ATP-dependent phosphofructokinase (1); Cellular respiration > glycolysis > cytosolic glycolysis > phosphofructokinase activities > pyrophosphate-dependent phosphofructokinase (2)

Cellular respiration > glycolysis > cytosolic glycolysis > phosphofructokinase activities > ATP-dependent phosphofructokinase (1):
mapoly0031s0093

Cellular respiration > glycolysis > cytosolic glycolysis > phosphofructokinase activities > pyrophosphate-dependent phosphofructokinase (2):
- mapoly0068s0100
- mapoly0105s0043
